MapMan bin: Photosynthesis > photophosphorylation > chlororespiration > NADH dehydrogenase-like (NDH) complex > subcomplex B > component PnsB4/NDF6
Species: Chara braunii
Database: MapMan bin assignment (PLAZA 5.0)
Identifier: 1.1.8.1.3.4
Parent bin: Photosynthesis > photophosphorylation > chlororespiration > NADH dehydrogenase-like (NDH) complex > subcomplex B

Genes assigned to this bin (1):
- CBR_g30507
